Coenzyme A biosynthesis in Secundilactobacillus mixtipabuli

Class: Cofactor biosynthesis. Proteins placed by automatic annotation (unreviewed entries).

Sub-pathway: CoA from (R)-pantothenate
Step 1 of 5: pantothenate kinase (EC 2.7.1.33). Genes: coaA (IWT30_00794, A0A1Z5IB32)
  (R)-pantothenate + ATP = (R)-4'-phosphopantothenate + ADP + H(+) [RHEA:16373]
Step 3 of 5: phosphopantothenoylcysteine decarboxylase (EC 4.1.1.36); phosphopantothenate--cysteine ligase (CTP) (EC 6.3.2.5). Genes: coaBC (IWT30_01680, A0A1Z5IE28)
  N-[(R)-4-phosphopantothenoyl]-L-cysteine + H(+) = (R)-4'-phosphopantetheine + CO2 [RHEA:16793]
  (R)-4'-phosphopantothenate + L-cysteine + CTP = N-[(R)-4-phosphopantothenoyl]-L-cysteine + CMP + diphosphate + H(+) [RHEA:19397]
Step 4 of 5: pantetheine-phosphate adenylyltransferase (EC 2.7.7.3). Genes: coaD (IWT30_01379, A0A1Z5ID79)
  (R)-4'-phosphopantetheine + ATP + H(+) = 3'-dephospho-CoA + diphosphate [RHEA:19801]
Step 5 of 5: dephospho-CoA kinase (EC 2.7.1.24). Genes: nei (IWT30_00335, A0A1Z5IA18)
  3'-dephospho-CoA + ATP = ADP + CoA + H(+) [RHEA:18245]
